Ligand: HGFAC
Organism: Pan troglodytes

Receptors in cell-cell communication lists:
- LRP1: listed by ConnectomeDB2025; inferred from the human pair; PMID 36028175